# Protein translocation > nucleus > nucleocytoplasmic transport > nuclear pore complex (NPC)

Organism: Eucalyptus grandis
Source: MapMan bin assignment (PLAZA 5.0)

Protein translocation > nucleus > nucleocytoplasmic transport > nuclear pore complex (NPC) > outer ring (13):
- Eucgr.C00596
- LOC104419926 (protein RAE1)
- LOC104423208 (protein RAE1)
- LOC104424193 (protein RAE1)
- LOC104425409 (aladin)
- LOC104425641 (nuclear pore complex protein NUP107)
- LOC104426516 (nuclear pore complex protein NUP43)
- LOC104434701 (hypothetical protein)
- LOC104436251 (nuclear pore complex protein NUP85)
- LOC104441642 (protein SEH1)
- LOC104443664 (E3 ubiquitin-protein ligase HOS1)
- LOC104450616 (nuclear pore complex protein NUP96)
- LOC104452429 (nuclear pore complex protein NUP160)

Protein translocation > nucleus > nucleocytoplasmic transport > nuclear pore complex (NPC) > inner ring (4):
- LOC104418917 (uncharacterized LOC104418917)
- LOC104417806 (protein CPR-5)
- LOC104438536 (nuclear pore complex protein NUP205)
- LOC104453659 (nuclear pore complex protein NUP155)

Protein translocation > nucleus > nucleocytoplasmic transport > nuclear pore complex (NPC) > linker subcomplex (7):
- LOC104427474 (nuclear pore complex protein NUP93A)
- LOC108960015 (nuclear pore complex protein NUP93A)
- Eucgr.K02007
- LOC104421086 (nuclear pore complex protein NUP88)
- Eucgr.K01765
- Eucgr.K01999
- Eucgr.K02008

Protein translocation > nucleus > nucleocytoplasmic transport > nuclear pore complex (NPC) > transmembrane ring (2):
- LOC104425867 (uncharacterized LOC104425867)
- LOC104422642 (nuclear pore complex protein GP210)

Protein translocation > nucleus > nucleocytoplasmic transport > nuclear pore complex (NPC) > nuclear basket (4):
- LOC104436917 (nuclear pore complex protein NUP1)
- LOC104421166 (nuclear pore complex protein NUP1)
- LOC104449800 (nuclear pore complex protein NUP50A)
- LOC104451048 (nuclear-pore anchor)

Protein translocation > nucleus > nucleocytoplasmic transport > nuclear pore complex (NPC) > central subcomplex (6):
Eucgr.L02944, LOC104423085, LOC104428341, LOC104433659, LOC104442288, LOC104457250

Protein translocation > nucleus > nucleocytoplasmic transport > nuclear pore complex (NPC) > cytoplasmic filaments (4):
- LOC104422327 (nuclear pore complex protein NUP214)
- LOC104435877 (zinc finger CCCH domain-containing protein 46)
- LOC104423777 (nuclear pore complex protein NUP214)
- Eucgr.J01744

Identifier: 23.5.1.1
Parent bin: Protein translocation > nucleus > nucleocytoplasmic transport
Child terms with annotated genes: Protein translocation > nucleus > nucleocytoplasmic transport > nuclear pore complex (NPC) > outer ring (13); Protein translocation > nucleus > nucleocytoplasmic transport > nuclear pore complex (NPC) > inner ring (4); Protein translocation > nucleus > nucleocytoplasmic transport > nuclear pore complex (NPC) > linker subcomplex (7); Protein translocation > nucleus > nucleocytoplasmic transport > nuclear pore complex (NPC) > transmembrane ring (2); Protein translocation > nucleus > nucleocytoplasmic transport > nuclear pore complex (NPC) > nuclear basket (4); Protein translocation > nucleus > nucleocytoplasmic transport > nuclear pore complex (NPC) > central subcomplex (6); Protein translocation > nucleus > nucleocytoplasmic transport > nuclear pore complex (NPC) > cytoplasmic filaments (4)
